Biosynthesis of siderophore group nonribosomal peptides - Actinoplanes sp. SE50
KEGG pathway acts01053
Organism: Actinoplanes sp. SE50 (Prokaryotes > Bacteria > Actinomycetota > Actinoplanes)
Projected from a reference pathway through KEGG orthologs, so not all of it need apply to this organism.
Class: Metabolism > Metabolism of terpenoids and polyketides

[Reactions]
  2,3-Dihydroxybenzoate => Enterochelin. 6 ATP + 3 2,3-Dihydroxybenzoate + 3 L-Serine <=> Enterochelin + 6 AMP + 6 Diphosphate (R07644, EC 6.3.2.14). Catalysed by enterobactin synthetase component D / holo-[acyl-carrier protein] synthase: ACWT_0879; 2,3-dihydroxybenzoate---[aryl-carrier protein] ligase: ACWT_6024.
  Isochorismate => Salicylate. Isochorismate <=> Salicylate + Pyruvate (R06602, EC 4.2.99.21). Catalysed by salicylate synthetase: ACWT_6023.

[Other genes on the map]
  ACWT_6026: High-molecular-weight protein 2 [K12239; EC 6.2.1.69]
  ACWT_6007: tyrocidine synthetase 3 [K12240; EC 6.2.1.69]
